Histidine metabolism in Wenzhouxiangella marina KCTC 42284
Subsystem of EMBL GEMs Wenzhouxiangella marina KCTC 42284, a genome-scale metabolic model of Wenzhouxiangella marina KCTC 42284. It holds 15 reactions and 16 genes.
The model file names no subsystems; reactions are grouped by the subsystem or pathway that their identifiers have in BiGG, VMH, KEGG or MetaCyc, so a group may be only a fragment of its pathway.

1. Phosphoribosylpyrophosphate synthetase (PRPPS), EC 2.7.6.1
   ATP + Alpha-D-Ribose 5-phosphate <-> AMP + H+ + 5-Phospho-alpha-D-ribose 1-diphosphate  (cytosol)
   Genes: WP_049724124.1 or WP_049727004.1

2. ATP phosphoribosyltransferase (ATPPRT), EC 2.4.2.17
   ATP + 5-Phospho-alpha-D-ribose 1-diphosphate -> Diphosphate + 1-(5-Phosphoribosyl)-ATP  (cytosol)
   Genes: WP_049726835.1

3. Phosphoribosyl-ATP pyrophosphatase (PRATPP), EC 3.6.1.31
   H2O + 1-(5-Phosphoribosyl)-ATP -> H+ + Diphosphate + 1-(5-Phosphoribosyl)-AMP  (cytosol)
   Genes: WP_049726840.1

4. Phosphoribosyl-AMP cyclohydrolase (PRAMPC), EC 3.5.4.19
   H2O + 1-(5-Phosphoribosyl)-AMP -> 1-(5-Phosphoribosyl)-5-[(5-phosphoribosylamino)methylideneamino]imidazole-4-carboxamide  (cytosol)
   Genes: WP_049726840.1

5. 1-(5-phosphoribosyl)-5-[(5-phosphoribosylamino)methylideneamino)imidazole-4-carboxamide isomerase (PRMICI), EC 5.3.1.16
   1-(5-Phosphoribosyl)-5-[(5-phosphoribosylamino)methylideneamino]imidazole-4-carboxamide <-> 5-[(5-phospho-1-deoxyribulos-1-ylamino)methylideneamino]-1-(5-phosphoribosyl)imidazole-4-carboxamide  (cytosol)
   Genes: WP_049727121.1

6. Imidazole-glycerol-3-phosphate synthase (IG3PS), EC 4.1.3.-
   L-Glutamine + 5-[(5-phospho-1-deoxyribulos-1-ylamino)methylideneamino]-1-(5-phosphoribosyl)imidazole-4-carboxamide -> 5-Amino-1-(5-Phospho-D-ribosyl)imidazole-4-carboxamide + D-erythro-1-(Imidazol-4-yl)glycerol 3-phosphate + L-Glutamate + H+  (cytosol)
   Genes: WP_049726838.1 and WP_049726839.1

7. Imidazoleglycerol-phosphate dehydratase (IGPDH), EC 4.2.1.19
   D-erythro-1-(Imidazol-4-yl)glycerol 3-phosphate -> H2O + 3-(Imidazol-4-yl)-2-oxopropyl phosphate  (cytosol)
   Genes: WP_049726837.1

8. Histidinol-phosphate transaminase (HSTPT), EC 2.6.1.9
   L-Glutamate + 3-(Imidazol-4-yl)-2-oxopropyl phosphate -> 2-Oxoglutarate + L-Histidinol phosphate  (cytosol)
   Genes: WP_049727120.1

9. Histidinol-phosphatase (HISTP), EC 3.1.3.15
   H2O + L-Histidinol phosphate -> L-Histidinol + Phosphate  (cytosol)
   Genes: WP_049724621.1 or WP_049726837.1

10. Histidinol dehydrogenase (HISTD), EC 1.1.1.23
   H2O + L-Histidinol + 2 Nicotinamide adenine dinucleotide -> 3 H+ + L-Histidine + 2 Nicotinamide adenine dinucleotide - reduced  (cytosol)
   Genes: WP_049726836.1

11. Histidase r (HISDr), EC 4.3.1.3
   L-Histidine -> Ammonium + Urocanate  (cytosol)
   Genes: WP_049726033.1

12. Urocanase (URCN), EC 4.2.1.49
   H2O + Urocanate -> 4-Imidazolone-5-propanoate  (cytosol)
   Genes: WP_049726028.1

13. Imidazolonepropionase (IZPN), EC 3.5.2.7
   H2O + 4-Imidazolone-5-propanoate -> H+ + N-Formimidoyl-L-glutamate  (cytosol)
   Genes: WP_049726034.1

14. FORGLUIH, EC 3.5.3.13
   2 H+ + H2O + N-Formimidoyl-L-glutamate -> Ammonia + N-Formyl-L-glutamate  (cytosol)
   Genes: WP_082169715.1

15. N-Formyl-L-glutamate amidohydrolase (NFORGLUAH), EC 3.5.1.68
   H2O + N-Formyl-L-glutamate -> Formate + L-Glutamate + 2 H+  (cytosol)
   Genes: WP_049726370.1